Organism: Daucus carota
Source: MapMan bin assignment (PLAZA 5.0)

Genes assigned to this bin (2):
- DCAR_027147
- DCAR_008692

MapMan bin: Protein homeostasis > ubiquitin-proteasome system > N-degron pathways > Pro/N-degron pathway > GID ubiquitination complex > deubiquitinase component (GID6/UBP14)
Identifier: 19.2.1.3.1.6
Parent bin: Protein homeostasis > ubiquitin-proteasome system > N-degron pathways > Pro/N-degron pathway > GID ubiquitination complex
